L-histidine degradation into L-glutamate in Streptomyces antnestii

Class: Amino-acid degradation. Proteins placed by automatic annotation (unreviewed entries).

Sub-pathway: N-formimidoyl-L-glutamate from L-histidine
Step 1 of 3: histidine ammonia-lyase (EC 4.3.1.3). Genes: hutH (EOT10_28735, A0A3S2VCU7), hutH (EOT10_29660, A0A437PBK0)
  L-histidine = trans-urocanate + NH4(+) [RHEA:21232]
Step 2 of 3: urocanate hydratase (EC 4.2.1.49). Genes: hutU (EOT10_31635, A0A3S3U9B6), hutU (EOT10_28755, A0A437PCL3)
  4-imidazolone-5-propanoate = trans-urocanate + H2O [RHEA:13101]
Step 3 of 3: imidazolonepropionase (EC 3.5.2.7). Genes: hutI (EOT10_31620, A0A3S2YSQ1)
  4-imidazolone-5-propanoate + H2O = N-formimidoyl-L-glutamate [RHEA:23660]
